Organism: Petunia axillaris
Source: PlantRegMap
Method: promoter scan with the factor's binding motif, no further support

Genes with the motif in their promoter (561):
Peaxi162Scf00001g00030, Peaxi162Scf00001g00212, Peaxi162Scf00001g00323, Peaxi162Scf00001g04617, Peaxi162Scf00002g00047, Peaxi162Scf00002g00048, Peaxi162Scf00002g00126, Peaxi162Scf00002g00413, Peaxi162Scf00003g00315, Peaxi162Scf00003g00321, Peaxi162Scf00003g00367, Peaxi162Scf00003g00465, Peaxi162Scf00003g00813, Peaxi162Scf00003g02711, Peaxi162Scf00003g04132, Peaxi162Scf00003g04424, Peaxi162Scf00005g01013, Peaxi162Scf00006g00174, Peaxi162Scf00006g00421, Peaxi162Scf00007g00828, Peaxi162Scf00008g00612, Peaxi162Scf00009g00525, Peaxi162Scf00009g00711, Peaxi162Scf00011g03111, Peaxi162Scf00013g00236,
Peaxi162Scf00013g00413, Peaxi162Scf00013g00441, Peaxi162Scf00013g00538, Peaxi162Scf00015g00091, Peaxi162Scf00015g02617, Peaxi162Scf00016g00048, Peaxi162Scf00016g00132, Peaxi162Scf00016g00202, Peaxi162Scf00016g00336, Peaxi162Scf00016g01030, Peaxi162Scf00016g01032, Peaxi162Scf00016g01823, Peaxi162Scf00016g02844, Peaxi162Scf00016g03133, Peaxi162Scf00017g00193, Peaxi162Scf00017g01719, Peaxi162Scf00017g02915, Peaxi162Scf00019g00153, Peaxi162Scf00021g00117, Peaxi162Scf00021t00021, Peaxi162Scf00024g00311, Peaxi162Scf00024g01313, Peaxi162Scf00025g02923, Peaxi162Scf00026g00063, Peaxi162Scf00026g01919,
Peaxi162Scf00026g03112, Peaxi162Scf00030g00157, Peaxi162Scf00030g00910, Peaxi162Scf00030t00161, Peaxi162Scf00032g00002, Peaxi162Scf00035g00092, Peaxi162Scf00036g00192, Peaxi162Scf00036g00193, Peaxi162Scf00036g00215, Peaxi162Scf00036g00914, Peaxi162Scf00037g01116, Peaxi162Scf00038g00112, Peaxi162Scf00038g01829, Peaxi162Scf00039g00073, Peaxi162Scf00039g00172, Peaxi162Scf00039g00510, Peaxi162Scf00039g02111, Peaxi162Scf00040g00058, Peaxi162Scf00040g00314, Peaxi162Scf00040g00320, Peaxi162Scf00041g01724, Peaxi162Scf00042g00041, Peaxi162Scf00043g00295, Peaxi162Scf00045g00821, Peaxi162Scf00045g01943,
Peaxi162Scf00045g02242, Peaxi162Scf00046g00229, Peaxi162Scf00046g02010, Peaxi162Scf00047g00221, Peaxi162Scf00047g00228, Peaxi162Scf00047g00229, Peaxi162Scf00047g00429, Peaxi162Scf00047g00522, Peaxi162Scf00047g01542, Peaxi162Scf00047g02011, Peaxi162Scf00048g02225, Peaxi162Scf00048g02227, Peaxi162Scf00050t00061, Peaxi162Scf00051g00516, Peaxi162Scf00057g00212, Peaxi162Scf00058g01216, Peaxi162Scf00060g00413, Peaxi162Scf00061g00105, Peaxi162Scf00062g00421, Peaxi162Scf00064g00224, Peaxi162Scf00064g00740, Peaxi162Scf00066g00134, Peaxi162Scf00066g01218, Peaxi162Scf00066g01932, Peaxi162Scf00068g00134,
Peaxi162Scf00071g00269, Peaxi162Scf00071g00528, Peaxi162Scf00071g00634, Peaxi162Scf00071g01043, Peaxi162Scf00071g01045, Peaxi162Scf00071g01135, Peaxi162Scf00072g00224, Peaxi162Scf00073g01326, Peaxi162Scf00073g02123, Peaxi162Scf00074g00143, Peaxi162Scf00074g00347, Peaxi162Scf00074g01033, Peaxi162Scf00074g01820, Peaxi162Scf00074g02031, Peaxi162Scf00076g00810, Peaxi162Scf00077g00109, Peaxi162Scf00078g00002, Peaxi162Scf00078g00011, Peaxi162Scf00078g00013, Peaxi162Scf00078g00022, Peaxi162Scf00078g00023, Peaxi162Scf00078g00735, Peaxi162Scf00078g00747, Peaxi162Scf00079g01510, Peaxi162Scf00081g00148,
Peaxi162Scf00083g00821, Peaxi162Scf00084g01020, Peaxi162Scf00084g01021, Peaxi162Scf00086g00036, Peaxi162Scf00086g00062, Peaxi162Scf00087g02224, Peaxi162Scf00089g00023, Peaxi162Scf00089g00426, Peaxi162Scf00089g00717, Peaxi162Scf00089g00927, Peaxi162Scf00089g01126, Peaxi162Scf00089g01623, Peaxi162Scf00091g00520, Peaxi162Scf00092g00025, Peaxi162Scf00092g01211, Peaxi162Scf00094g01915, Peaxi162Scf00095g00088, Peaxi162Scf00095g00133, Peaxi162Scf00096g00063, Peaxi162Scf00098g00113, Peaxi162Scf00099g00061, Peaxi162Scf00101g01910, Peaxi162Scf00102g00936, Peaxi162Scf00103g00008, Peaxi162Scf00105g00037,
Peaxi162Scf00105g01315, Peaxi162Scf00106g00108, Peaxi162Scf00106g01916, Peaxi162Scf00107g00910, Peaxi162Scf00107g01114, Peaxi162Scf00110g00720, Peaxi162Scf00114g00053, Peaxi162Scf00115g00122, Peaxi162Scf00115g00127, Peaxi162Scf00117g01015, Peaxi162Scf00119g00118, Peaxi162Scf00120g00088, Peaxi162Scf00120g00136, Peaxi162Scf00120g00723, Peaxi162Scf00121g02015, Peaxi162Scf00123g01711, Peaxi162Scf00125g01318, Peaxi162Scf00126g00001, Peaxi162Scf00126g00002, Peaxi162Scf00126g00230, Peaxi162Scf00126g00418, Peaxi162Scf00126g00812, Peaxi162Scf00128g00218, Peaxi162Scf00128g01010, Peaxi162Scf00128g01626,
Peaxi162Scf00129g00625, Peaxi162Scf00129g00942, Peaxi162Scf00129g01232, Peaxi162Scf00129g01634, Peaxi162Scf00130g00824, Peaxi162Scf00131g00027, Peaxi162Scf00131g00081, Peaxi162Scf00132g00062, Peaxi162Scf00132g00524, Peaxi162Scf00132g00822, Peaxi162Scf00134g00115, Peaxi162Scf00135g00005, Peaxi162Scf00135g00013, Peaxi162Scf00135g00132, Peaxi162Scf00135g00418, Peaxi162Scf00135t00041, Peaxi162Scf00138g00153, Peaxi162Scf00141g00327, Peaxi162Scf00145g00916, Peaxi162Scf00145g01216, Peaxi162Scf00146g00616, Peaxi162Scf00147g01412, Peaxi162Scf00150g00001, Peaxi162Scf00153g00008, Peaxi162Scf00154g00226,
Peaxi162Scf00155g00121, Peaxi162Scf00157g00415, Peaxi162Scf00157g01528, Peaxi162Scf00160g00913, Peaxi162Scf00160g01329, Peaxi162Scf00163g00149, Peaxi162Scf00164g00412, Peaxi162Scf00165g00216, Peaxi162Scf00165g01722, Peaxi162Scf00166g00427, Peaxi162Scf00166g00630, Peaxi162Scf00167g01218, Peaxi162Scf00170g01223, Peaxi162Scf00170g01344, Peaxi162Scf00171g00924, Peaxi162Scf00173g00324, Peaxi162Scf00174g00026, Peaxi162Scf00174g00105, Peaxi162Scf00174g00122, Peaxi162Scf00175g00320, Peaxi162Scf00175t00012, Peaxi162Scf00176g00111, Peaxi162Scf00178g00067, Peaxi162Scf00179g00316, Peaxi162Scf00179g00544,
Peaxi162Scf00182g00066, Peaxi162Scf00183g01416, Peaxi162Scf00184g00416, Peaxi162Scf00188g00428, Peaxi162Scf00190g00123, Peaxi162Scf00191g00077, Peaxi162Scf00192g00024, Peaxi162Scf00192g00116, Peaxi162Scf00192g00414, Peaxi162Scf00193g00720, Peaxi162Scf00195g00083, Peaxi162Scf00195g00123, Peaxi162Scf00197g00017, Peaxi162Scf00200g00101, Peaxi162Scf00201g00346, Peaxi162Scf00202g00001, Peaxi162Scf00203g00812, Peaxi162Scf00203g01318, Peaxi162Scf00205g00817, Peaxi162Scf00207g00752, Peaxi162Scf00207g00837, Peaxi162Scf00207g01368, Peaxi162Scf00207t00151, Peaxi162Scf00209g00943, Peaxi162Scf00211g00079,
Peaxi162Scf00214g00026, Peaxi162Scf00216g00116, Peaxi162Scf00217g00624, Peaxi162Scf00222g00523, Peaxi162Scf00222g00822, Peaxi162Scf00223g01310, Peaxi162Scf00229g01210, Peaxi162Scf00231g00333, Peaxi162Scf00231g00427, Peaxi162Scf00232g00530, Peaxi162Scf00237g00101, Peaxi162Scf00237g00102, Peaxi162Scf00238g00026, Peaxi162Scf00238g00714, Peaxi162Scf00240g00106, Peaxi162Scf00245g00009, Peaxi162Scf00246g00813, Peaxi162Scf00251g00053, Peaxi162Scf00254g00212, Peaxi162Scf00258g00098, Peaxi162Scf00258g00618, Peaxi162Scf00263g00156, Peaxi162Scf00263g00519, Peaxi162Scf00264g00329, Peaxi162Scf00264g00423,
Peaxi162Scf00266g00511, Peaxi162Scf00268g01019, Peaxi162Scf00270g00082, Peaxi162Scf00274g00006, Peaxi162Scf00274g00026, Peaxi162Scf00274g00115, Peaxi162Scf00282g00715, Peaxi162Scf00285g00214, Peaxi162Scf00286g00116, Peaxi162Scf00287g00127, Peaxi162Scf00288g01310, Peaxi162Scf00289g00058, Peaxi162Scf00294g01116, Peaxi162Scf00296g01317, Peaxi162Scf00297g01023, Peaxi162Scf00297g01121, Peaxi162Scf00297g01125, Peaxi162Scf00300g00064, Peaxi162Scf00301g00614, Peaxi162Scf00302g00048, Peaxi162Scf00302g01417, Peaxi162Scf00307g00117, Peaxi162Scf00309g00105, Peaxi162Scf00309g00623, Peaxi162Scf00314g00315,
Peaxi162Scf00315g00017, Peaxi162Scf00315g00820, Peaxi162Scf00315g01120, Peaxi162Scf00317g00024, Peaxi162Scf00319g00013, Peaxi162Scf00324g00532, Peaxi162Scf00327g00118, Peaxi162Scf00329g00715, Peaxi162Scf00329g00911, Peaxi162Scf00329g10011, Peaxi162Scf00332g00075, Peaxi162Scf00332g00312, Peaxi162Scf00332g00322, Peaxi162Scf00332g00779, Peaxi162Scf00334g00009, Peaxi162Scf00338g00024, Peaxi162Scf00342g00928, Peaxi162Scf00342t00043, Peaxi162Scf00342t00052, Peaxi162Scf00342t00057, Peaxi162Scf00342t00411, Peaxi162Scf00342t00413, Peaxi162Scf00342t00511, Peaxi162Scf00342t00516, Peaxi162Scf00342t00521,
Peaxi162Scf00342t00526, Peaxi162Scf00342t00531, Peaxi162Scf00345g00101, Peaxi162Scf00345g00128, Peaxi162Scf00346g00514, Peaxi162Scf00347g00418, Peaxi162Scf00348g00051, Peaxi162Scf00360t00061, Peaxi162Scf00363g00617, Peaxi162Scf00370g00071, Peaxi162Scf00370g00117, Peaxi162Scf00372g00512, Peaxi162Scf00377t00021, Peaxi162Scf00384g00511, Peaxi162Scf00385g00416, Peaxi162Scf00385g01220, Peaxi162Scf00386g00072, Peaxi162Scf00389g00071, Peaxi162Scf00392g00045, Peaxi162Scf00393g00075, Peaxi162Scf00394g00022, Peaxi162Scf00396g00004, Peaxi162Scf00403g00114, Peaxi162Scf00404g00061, Peaxi162Scf00407g00626,
Peaxi162Scf00408g00321, Peaxi162Scf00409g00216, Peaxi162Scf00409g00516, Peaxi162Scf00411g00116, Peaxi162Scf00416g00055, Peaxi162Scf00416g00064, Peaxi162Scf00417g00039, Peaxi162Scf00420g00220, Peaxi162Scf00420g00447, Peaxi162Scf00421g00027, Peaxi162Scf00421g00112, Peaxi162Scf00421g00119, Peaxi162Scf00424g00066, Peaxi162Scf00428g00034, Peaxi162Scf00434g00425, Peaxi162Scf00439g00211, Peaxi162Scf00441g00415, Peaxi162Scf00445g00064, Peaxi162Scf00446g00068, Peaxi162Scf00449g00821, Peaxi162Scf00452g00037, Peaxi162Scf00454g00037, Peaxi162Scf00457g00321, Peaxi162Scf00459g00810, Peaxi162Scf00461g00048,
Peaxi162Scf00461g00049, Peaxi162Scf00461g00410, Peaxi162Scf00461g00413, Peaxi162Scf00464g00004, Peaxi162Scf00469g00139, Peaxi162Scf00469g00525, Peaxi162Scf00472g00069, Peaxi162Scf00477g00823, Peaxi162Scf00481g00052, Peaxi162Scf00490g00002, Peaxi162Scf00495g00010, Peaxi162Scf00498g00738, Peaxi162Scf00502g00088, Peaxi162Scf00502g00214, Peaxi162Scf00502g00828, Peaxi162Scf00516g00026, Peaxi162Scf00516g00664, Peaxi162Scf00516t00001, Peaxi162Scf00517g00625, Peaxi162Scf00518g00722, Peaxi162Scf00519g00012, Peaxi162Scf00519g00619, Peaxi162Scf00522g00315, Peaxi162Scf00525g00411, Peaxi162Scf00525g00621,
Peaxi162Scf00538g00530, Peaxi162Scf00539g00210, Peaxi162Scf00539g00713, Peaxi162Scf00540g00619, Peaxi162Scf00541g00022, Peaxi162Scf00542g00052, Peaxi162Scf00554g00052, Peaxi162Scf00554g00055, Peaxi162Scf00554g00059, Peaxi162Scf00554g00415, Peaxi162Scf00554g00418, Peaxi162Scf00554g00421, Peaxi162Scf00554g00510, Peaxi162Scf00554g00511, Peaxi162Scf00556g00517, Peaxi162Scf00558g00216, Peaxi162Scf00558g00217, Peaxi162Scf00558g00416, Peaxi162Scf00560g00129, Peaxi162Scf00563g00526, Peaxi162Scf00566g00061, Peaxi162Scf00569g00053, Peaxi162Scf00575g00211, Peaxi162Scf00580g00210, Peaxi162Scf00583g00122,
Peaxi162Scf00583g00223, Peaxi162Scf00584g00044, Peaxi162Scf00585g00061, Peaxi162Scf00588g00078, Peaxi162Scf00593g00324, Peaxi162Scf00595g00425, Peaxi162Scf00603g00011, Peaxi162Scf00603g00414, Peaxi162Scf00608g00014, Peaxi162Scf00610g00313, Peaxi162Scf00611g00317, Peaxi162Scf00611g00326, Peaxi162Scf00616g00312, Peaxi162Scf00618g00220, Peaxi162Scf00620g00831, Peaxi162Scf00628g00076, Peaxi162Scf00629g00321, Peaxi162Scf00635g00042, Peaxi162Scf00640t00031, Peaxi162Scf00643t00041, Peaxi162Scf00655g00121, Peaxi162Scf00658g00010, Peaxi162Scf00659g00012, Peaxi162Scf00661g00035, Peaxi162Scf00665g00017,
Peaxi162Scf00665g00326, Peaxi162Scf00670g00350, Peaxi162Scf00673g00028, Peaxi162Scf00679g00136, Peaxi162Scf00684g00123, Peaxi162Scf00684g00131, Peaxi162Scf00684g00326, Peaxi162Scf00685g00074, Peaxi162Scf00688g00225, Peaxi162Scf00689g00222, Peaxi162Scf00700g00016, Peaxi162Scf00700g00226, Peaxi162Scf00708g00023, Peaxi162Scf00709g00319, Peaxi162Scf00713g00213, Peaxi162Scf00722g00412, Peaxi162Scf00739g00019, Peaxi162Scf00744g00119, Peaxi162Scf00751g00415, Peaxi162Scf00759g00212, Peaxi162Scf00765g00131, Peaxi162Scf00768g00513, Peaxi162Scf00772g00019, Peaxi162Scf00772g00115, Peaxi162Scf00773g00038,
Peaxi162Scf00778g00013, Peaxi162Scf00778g00313, Peaxi162Scf00788g00311, Peaxi162Scf00789g00619, Peaxi162Scf00798t00031, Peaxi162Scf00802g00029, Peaxi162Scf00811g00218, Peaxi162Scf00815g00018, Peaxi162Scf00818g00218, Peaxi162Scf00821g00110, Peaxi162Scf00841g00025, Peaxi162Scf00845g00014, Peaxi162Scf00848t00001, Peaxi162Scf00852g00613, Peaxi162Scf00875g00111, Peaxi162Scf00876g00023, Peaxi162Scf00881g00225, Peaxi162Scf00881g00239, Peaxi162Scf00889g00228, Peaxi162Scf00890g00023, Peaxi162Scf00891g00126, Peaxi162Scf00893g00009, Peaxi162Scf00895g00211, Peaxi162Scf00906g00015, Peaxi162Scf00906g00213,
Peaxi162Scf00907g00121, Peaxi162Scf00909g00014, Peaxi162Scf00915g00011, Peaxi162Scf00919g00005, Peaxi162Scf00921g00013, Peaxi162Scf00946g00041, Peaxi162Scf00951g00019, Peaxi162Scf00957g00326, Peaxi162Scf00959g00321, Peaxi162Scf00960g00120, Peaxi162Scf00964g00023, Peaxi162Scf00964g00140, Peaxi162Scf00976g00023, Peaxi162Scf00977g00007, Peaxi162Scf00978g00425, Peaxi162Scf00984g00214, Peaxi162Scf00988g00110, Peaxi162Scf00991g00337, Peaxi162Scf00993g00018, Peaxi162Scf01013g00014, Peaxi162Scf01013g00027, Peaxi162Scf01054g00032, Peaxi162Scf01064g00261, Peaxi162Scf01070g00128, Peaxi162Scf01102g00005,
Peaxi162Scf01124g00124, Peaxi162Scf01128g00018, Peaxi162Scf01132g00141, Peaxi162Scf01132g00318, Peaxi162Scf01164g00013, Peaxi162Scf01174g00012, Peaxi162Scf01183g00133, Peaxi162Scf01204g00126, Peaxi162Scf01205g00038, Peaxi162Scf01211g00122, Peaxi162Scf01231g00214, Peaxi162Scf01248g00013, Peaxi162Scf01260g00021, Peaxi162Scf01294g00227, Peaxi162Scf01294g00241, Peaxi162Scf01302g00038, Peaxi162Scf01313g00236, Peaxi162Scf01323g00001, Peaxi162Scf01347g00132, Peaxi162Scf01364g00011, Peaxi162Scf01365g00030, Peaxi162Scf01376g00014, Peaxi162Scf01390g00030, Peaxi162Scf01392g00008, Peaxi162Scf01447g00016,
Peaxi162Scf01563g00005, Peaxi162Scf01566g00007, Peaxi162Scf01604g00121, Peaxi162Scf01853g00014, Peaxi162Scf02135g00018, Peaxi162Scf02251g00003, Peaxi162Scf03271g00016, Peaxi162Scf28863g00002, Peaxi162Scf41243g00005, Peaxi162Scf66676g00002, Peaxi162Scf75350g00001

Regulon: Peaxi162Scf01132g00339 targets
